# Pyrimidine metabolism - Gekko japonicus (Schlegel's Japanese gecko)
KEGG pathway gja00240
Organism: Gekko japonicus (Schlegel's Japanese gecko) (Eukaryotes > Animals > Reptiles > Squamata)
Derived from the reference map by orthology, which does not show that the pathway is active here.
Class: Metabolism > Nucleotide metabolism

## Pyrimidine degradation, uracil => beta-alanine, thymine => 3-aminoisobutanoate (module M00046, complete in this genome)
Step 1: Uracil <=> 5,6-Dihydrouracil. 5,6-Dihydrouracil + NADP+ <=> Uracil + NADPH + H+ (R00978, EC 1.3.1.2). Catalysed by dihydropyrimidine dehydrogenase (NADP+): 107121000.
Step 2: 5,6-Dihydrouracil <=> 3-Ureidopropionate. 5,6-Dihydrouracil + H2O <=> 3-Ureidopropionate (R02269, EC 3.5.2.2). Catalysed by dihydropyrimidinase: DPYS (107107063).
Step 3: 3-Ureidopropionate => beta-Alanine. 3-Ureidopropionate + H2O <=> beta-Alanine + CO2 + Ammonia (R00905, EC 3.5.1.6). Catalysed by beta-ureidopropionase: UPB1 (107115099).
Step 4: New starting compound: Thymine <=> (R)-5,6-Dihydrothymine. (R)-5,6-Dihydrothymine + NADP+ <=> Thymine + NADPH + H+ (R01415, EC 1.3.1.2). Catalysed by dihydropyrimidine dehydrogenase (NADP+): 107121000.
Step 5: (R)-5,6-Dihydrothymine <=> (R)-3-Ureidoisobutyrate. (R)-5,6-Dihydrothymine + H2O <=> (R)-3-Ureidoisobutyrate (R03055, EC 3.5.2.2). Catalysed by dihydropyrimidinase: DPYS.
Step 6: (R)-3-Ureidoisobutyrate => (R)-3-Amino-2-methylpropanoate. (R)-3-Ureidoisobutyrate + H2O <=> (R)-3-Amino-2-methylpropanoate + CO2 + Ammonia (R04666, EC 3.5.1.6). Catalysed by beta-ureidopropionase: UPB1.

## Pyrimidine deoxyribonucleotide biosynthesis, UDP => dTTP (module M00938, complete in this genome)
Step 1: UDP => dUDP. dUDP + Thioredoxin disulfide + H2O <=> Thioredoxin + UDP (R02018, EC 1.17.4.1). Catalysed by ribonucleoside-diphosphate reductase subunit M1: RRM1 (107122175); ribonucleoside-diphosphate reductase subunit M2: RRM2 (107109636), RRM2B (107124672).
Step 2: dUDP <=> dUTP. ATP + dUDP <=> ADP + dUTP (R02331, EC 2.7.4.6). Catalysed by nucleoside-diphosphate kinase: NME6 (107106966), 107106272, NME4 (107126197), NME7 (107110298), 107118130, 107118131; adenylate/nucleoside-diphosphate kinase: 107120833, 107114991.
Step 3: dUTP => dUMP. dUTP + H2O <=> dUMP + Diphosphate (R02100, EC 3.6.1.23). Catalysed by dUTP diphosphatase: DUT (107110935).
Step 4: dUMP => dTMP. dUMP + 5,10-Methylenetetrahydrofolate <=> Dihydrofolate + dTMP (R02101, EC 2.1.1.45). Catalysed by thymidylate synthase: TYMS (107122371).
Step 5: dTMP => dTDP. ATP + dTMP <=> ADP + dTDP (R02094, EC 2.7.4.9). Catalysed by dTMP kinase: DTYMK (107114553).
Step 6: dTDP <=> dTTP. ATP + dTDP <=> ADP + dTTP (R02093, EC 2.7.4.6). Catalysed by nucleoside-diphosphate kinase: NME6, 107106272, NME4, NME7, 107118130, 107118131; adenylate/nucleoside-diphosphate kinase: 107120833, 107114991.

## Pyrimidine ribonucleotide biosynthesis, UMP => UDP/UTP,CDP/CTP (module M00052, complete in this genome)
Step 1: UMP <=> UDP. ATP + UMP <=> ADP + UDP (R00158, EC 2.7.4.14). Catalysed by UMP-CMP kinase: CMPK1 (107121335); UMP-CMP kinase 2, mitochondrial: CMPK2 (107125572).
Step 2: UDP <=> UTP. ATP + UDP <=> ADP + UTP (R00156, EC 2.7.4.6). Catalysed by nucleoside-diphosphate kinase: NME6, 107106272, NME4, NME7, 107118130, 107118131; adenylate/nucleoside-diphosphate kinase: 107120833, 107114991.
Step 3: UTP => CTP. ATP + UTP + Ammonia <=> ADP + Orthophosphate + CTP (R00571, EC 6.3.4.2). Catalysed by CTP synthase: CTPS1 (107110854), CTPS2 (107115852). Alternatively: ATP + UTP + L-Glutamine + H2O <=> ADP + Orthophosphate + CTP + L-Glutamate (R00573, EC 6.3.4.2). Catalysed by CTP synthase: CTPS1, CTPS2.
Step 4: CTP <=> CDP. ATP + CDP <=> ADP + CTP (R00570, EC 2.7.4.6). Catalysed by nucleoside-diphosphate kinase: NME6, 107106272, NME4, NME7, 107118130, 107118131; adenylate/nucleoside-diphosphate kinase: 107120833, 107114991.

## Deoxyribonucleotide biosynthesis, ADP/GDP/CDP/UDP => dATP/dGTP/dCTP/dUTP (module M00053, complete in this genome)
Step 1: ADP => dADP. dADP + Thioredoxin disulfide + H2O <=> Thioredoxin + ADP (R02017, EC 1.17.4.1). Catalysed by ribonucleoside-diphosphate reductase subunit M1: RRM1; ribonucleoside-diphosphate reductase subunit M2: RRM2, RRM2B.
Step 2: dADP => dATP. ATP + dADP <=> ADP + dATP (R01137, EC 2.7.4.6). Catalysed by nucleoside-diphosphate kinase: NME6, 107106272, NME4, NME7, 107118130, 107118131; adenylate/nucleoside-diphosphate kinase: 107120833, 107114991.
Step 3: New starting compound: GDP => dGDP. dGDP + Thioredoxin disulfide + H2O <=> GDP + Thioredoxin (R02019, EC 1.17.4.1). Catalysed by ribonucleoside-diphosphate reductase subunit M1: RRM1; ribonucleoside-diphosphate reductase subunit M2: RRM2, RRM2B.
Step 4: dGDP => dGTP. ATP + dGDP <=> ADP + dGTP (R01857, EC 2.7.4.6). Catalysed by nucleoside-diphosphate kinase: NME6, 107106272, NME4, NME7, 107118130, 107118131; adenylate/nucleoside-diphosphate kinase: 107120833, 107114991.
Step 5: New starting compound: CDP => dCDP. dCDP + Thioredoxin disulfide + H2O <=> Thioredoxin + CDP (R02024, EC 1.17.4.1). Catalysed by ribonucleoside-diphosphate reductase subunit M1: RRM1; ribonucleoside-diphosphate reductase subunit M2: RRM2, RRM2B.
Step 6: dCDP <=> dCTP. ATP + dCDP <=> ADP + dCTP (R02326, EC 2.7.4.6). Catalysed by nucleoside-diphosphate kinase: NME6, 107106272, NME4, NME7, 107118130, 107118131; adenylate/nucleoside-diphosphate kinase: 107120833, 107114991.
Step 7: New starting compound: UDP => dUDP. Reaction R02018 (RRM1, RRM2, RRM2B), as in step 1 of module M00938.
Step 8: dUDP <=> dUTP. Reaction R02331 (NME6, 107106272, NME4, NME7, 107118130, 107118131, 107120833, 107114991), as in step 2 of module M00938.

## De novo pyrimidine biosynthesis, glutamine (+ PRPP) => UMP (module M00051, partly present)
Step 1: L-Glutamine => Carbamoyl phosphate. 2 ATP + L-Glutamine + HCO3- + H2O <=> 2 ADP + Orthophosphate + L-Glutamate + Carbamoyl phosphate (R00575, EC 6.3.5.5). Catalysed by carbamoyl-phosphate synthase / aspartate carbamoyltransferase / dihydroorotase: CAD (107113765).
Step 2: Carbamoyl phosphate => N-Carbamoyl-L-aspartate. Carbamoyl phosphate + L-Aspartate <=> Orthophosphate + N-Carbamoyl-L-aspartate (R01397, EC 2.1.3.2). Catalysed by carbamoyl-phosphate synthase / aspartate carbamoyltransferase / dihydroorotase: CAD.
Step 3: N-Carbamoyl-L-aspartate <=> (S)-Dihydroorotate. (S)-Dihydroorotate + H2O <=> N-Carbamoyl-L-aspartate (R01993, EC 3.5.2.3). Catalysed by carbamoyl-phosphate synthase / aspartate carbamoyltransferase / dihydroorotase: CAD.
Step 4: (S)-Dihydroorotate <=> Orotate. (S)-Dihydroorotate + Quinone <=> Orotate + Hydroquinone (R01868, EC 1.3.5.2). Catalysed by dihydroorotate dehydrogenase: DHODH (107124711).
Step 5: Orotate + 5-Phospho-alpha-D-ribose 1-diphosphate <=> Orotidine 5'-phosphate. Orotidine 5'-phosphate + Diphosphate <=> Orotate + 5-Phospho-alpha-D-ribose 1-diphosphate (R01870, EC 2.4.2.10). Catalysed by uridine monophosphate synthetase: UMPS (107105610).
Step 6: Orotidine 5'-phosphate => UMP. Orotidine 5'-phosphate <=> UMP + CO2 (R00965, EC 4.1.1.23). Catalysed by uridine monophosphate synthetase: UMPS.

## Further reactions
- UMP => Uridine. UMP + H2O <=> Uridine + Orthophosphate (R00963, EC 3.1.3.5). Catalysed by 5'-nucleotidase: 107109481, 107118672, NT5M (107124238), NT5C1A (107115958), 107111111, NT5C2 (107117943), NT5DC4 (107118777); 5'-nucleotidase: NT5E (107108861).
- Uridine => UMP. ATP + Uridine <=> ADP + UMP (R00964, EC 2.7.1.48). Catalysed by uridine kinase: UCKL1 (107111406), UCK1 (107109056), 107113785, UCK2 (107125002).
- Uracil <=> Pseudouridine 5'-phosphate. Uracil + D-Ribose 5-phosphate <=> Pseudouridine 5'-phosphate + H2O (R01055, EC 4.2.1.70). Catalysed by pseudouridylate synthase / pseudouridine kinase: 107108785.
- Uridine => UMP. UTP + Uridine <=> UDP + UMP (R00967). Catalysed by uridine kinase: UCKL1, UCK1, 107113785, UCK2.
- Uridine => UMP. GTP + Uridine <=> GDP + UMP (R00968, EC 2.7.1.48). Catalysed by uridine kinase: UCKL1, UCK1, 107113785, UCK2.
- Uridine => UMP. ITP + Uridine <=> IDP + UMP (R00970). Catalysed by uridine kinase: UCKL1, UCK1, 107113785, UCK2.
- Uridine <=> Uracil. Uridine + Orthophosphate <=> Uracil + alpha-D-Ribose 1-phosphate (R01876, EC 2.4.2.3). Catalysed by uridine phosphorylase: UPP2 (107110735), 107124843, 107124844.
- Uridine => UMP. dGTP + Uridine <=> dGDP + UMP (R01880). Catalysed by uridine kinase: UCKL1, UCK1, 107113785, UCK2.
- Uridine => UMP. dTTP + Uridine <=> dTDP + UMP (R02097). Catalysed by uridine kinase: UCKL1, UCK1, 107113785, UCK2.
- Uridine => UMP. dCTP + Uridine <=> dCDP + UMP (R02327). Catalysed by uridine kinase: UCKL1, UCK1, 107113785, UCK2.
- Uridine => UMP. dUTP + Uridine <=> dUDP + UMP (R02332). Catalysed by uridine kinase: UCKL1, UCK1, 107113785, UCK2.
- UDP => UMP. UDP + H2O <=> UMP + Orthophosphate (R00155, EC 3.6.1.5, 3.6.1.6). Catalysed by apyrase: ENTPD3 (107111486), ENTPD1 (107121141), ENTPD8 (107120421); ectonucleoside triphosphate diphosphohydrolase 5/6: ENTPD5 (107123169), ENTPD6 (107111965); soluble calcium-activated nucleotidase 1: CANT1 (107115314); ectonucleoside triphosphate diphosphohydrolase 4: ENTPD4 (107107286).
- dUMP => dUDP. ATP + dUMP <=> ADP + dUDP (R02098, EC 2.7.4.9). Catalysed by dTMP kinase: DTYMK.
- dUMP => Deoxyuridine. dUMP + H2O <=> Deoxyuridine + Orthophosphate (R02102, EC 3.1.3.5, 3.1.3.89). Catalysed by 5'-nucleotidase: 107109481, 107118672, NT5M, NT5C1A, 107111111, NT5C2, NT5DC4; 5'-deoxynucleotidase: HDDC2 (107121018); 5'-nucleotidase: NT5E.
- Deoxyuridine => dUMP. ATP + Deoxyuridine <=> ADP + dUMP (R02099, EC 2.7.1.21). Catalysed by thymidine kinase: TK1 (107123326), TK2 (107121355).
- Deoxyuridine <=> Uracil. Deoxyuridine + Orthophosphate <=> Uracil + 2-Deoxy-D-ribose 1-phosphate (R02484, EC 2.4.2.3, 2.4.2.4). Catalysed by uridine phosphorylase: UPP2, 107124843, 107124844; thymidine phosphorylase: TYMP (107111916).
- dTMP => Thymidine. dTMP + H2O <=> Thymidine + Orthophosphate (R01569, EC 3.1.3.5, 3.1.3.89). Catalysed by 5'-nucleotidase: 107109481, 107118672, NT5M, NT5C1A, 107111111, NT5C2, NT5DC4; 5'-deoxynucleotidase: HDDC2; 5'-nucleotidase: NT5E.
- Thymidine => dTMP. ATP + Thymidine <=> ADP + dTMP (R01567, EC 2.7.1.21). Catalysed by thymidine kinase: TK1, TK2.
- Thymidine <=> Thymine + 2-Deoxy-D-ribose 1-phosphate. Thymidine + Orthophosphate <=> Thymine + 2-Deoxy-D-ribose 1-phosphate (R01570, EC 2.4.2.4). Catalysed by thymidine phosphorylase: TYMP.
- dTDP => dTMP. dTDP + H2O <=> dTMP + Orthophosphate (R02092, EC 3.6.1.5). Catalysed by apyrase: ENTPD3, ENTPD1, ENTPD8.
- dTTP => dTDP. dTTP + H2O <=> dTDP + Orthophosphate (R02095, EC 3.6.1.5). Catalysed by apyrase: ENTPD3, ENTPD1, ENTPD8.
- dTTP => dTMP. dTTP + H2O <=> dTMP + Diphosphate (R11323, EC 3.6.1.9, 3.6.1.-). Catalysed by ectonucleotide pyrophosphatase/phosphodiesterase family member 1/3: ENPP1 (107118873), ENPP3 (107118871); putative bifunctional nucleoside triphosphate pyrophosphatase / methyltransferase: ASMTL (107120381).
- UTP => UDP. UTP + H2O <=> UDP + Orthophosphate (R00159, EC 3.6.1.5). Catalysed by apyrase: ENTPD3, ENTPD1, ENTPD8.
- UTP => UMP. UTP + H2O <=> UMP + Diphosphate (R00662, EC 3.6.1.9, 3.6.1.-). Catalysed by ectonucleotide pyrophosphatase/phosphodiesterase family member 1/3: ENPP1, ENPP3; putative bifunctional nucleoside triphosphate pyrophosphatase / methyltransferase: ASMTL.
- CTP => CMP. CTP + H2O <=> CMP + Diphosphate (R00515, EC 3.6.1.9, 3.6.1.-). Catalysed by ectonucleotide pyrophosphatase/phosphodiesterase family member 1/3: ENPP1, ENPP3; putative bifunctional nucleoside triphosphate pyrophosphatase / methyltransferase: ASMTL.
- Cytidine => CMP. ATP + Cytidine <=> ADP + CMP (R00513, EC 2.7.1.48). Catalysed by uridine kinase: UCKL1, UCK1, 107113785, UCK2.
- CMP => Cytidine. CMP + H2O <=> Cytidine + Orthophosphate (R00511, EC 3.1.3.5, 3.1.3.91). Catalysed by 5'-nucleotidase: 107109481, 107118672, NT5M, NT5C1A, 107111111, NT5C2, NT5DC4; 5'-nucleotidase: NT5E; 7-methylguanosine nucleotidase: NT5C3A (107105732), NT5C3B (107122130).
- Cytidine => CMP. UTP + Cytidine <=> UDP + CMP (R00516). Catalysed by uridine kinase: UCKL1, UCK1, 107113785, UCK2.
- CMP <=> CDP. ATP + CMP <=> ADP + CDP (R00512, EC 2.7.4.14). Catalysed by UMP-CMP kinase: CMPK1; UMP-CMP kinase 2, mitochondrial: CMPK2.
- CDP => CMP. CDP + H2O <=> CMP + Orthophosphate (R00514, EC 3.6.1.5). Catalysed by apyrase: ENTPD3, ENTPD1, ENTPD8.
- dCTP => dCMP. dCTP + H2O <=> dCMP + Diphosphate (R01668, EC 3.6.1.12). Catalysed by dCTP diphosphatase: DCTPP1 (107106259).
- dCMP => dUMP. dCMP + H2O <=> dUMP + Ammonia (R01663, EC 3.5.4.12). Catalysed by dCMP deaminase: DCTD (107123673).
- dCMP => Deoxycytidine. dCMP + H2O <=> Deoxycytidine + Orthophosphate (R01664, EC 3.1.3.5, 3.1.3.89). Catalysed by 5'-nucleotidase: 107109481, 107118672, NT5M, NT5C1A, 107111111, NT5C2, NT5DC4; 5'-deoxynucleotidase: HDDC2; 5'-nucleotidase: NT5E.
- Deoxycytidine => dCMP. ATP + Deoxycytidine <=> ADP + dCMP (R01666, EC 2.7.1.74). Catalysed by deoxycitidine/deoxyadenosine/deoxyguanosine kinase: 107123240, DCK (107123770).
- dCMP <=> dCDP. ATP + dCMP <=> ADP + dCDP (R01665, EC 2.7.4.14). Catalysed by UMP-CMP kinase: CMPK1; UMP-CMP kinase 2, mitochondrial: CMPK2.
- 2'-Deoxy-5-hydroxymethylcytidine-5'-diphosphate => 2'-Deoxy-5-hydroxymethylcytidine-5'-triphosphate. 2'-Deoxy-5-hydroxymethylcytidine-5'-diphosphate + ATP <=> 2'-Deoxy-5-hydroxymethylcytidine-5'-triphosphate + ADP (R00139, EC 2.7.4.6). Catalysed by nucleoside-diphosphate kinase: NME6, 107106272, NME4, NME7, 107118130, 107118131.
- Deoxycytidine => Deoxyuridine. Deoxycytidine + H2O <=> Deoxyuridine + Ammonia (R02485, EC 3.5.4.5). Catalysed by cytidine deaminase: CDA (107124499).
- Cytidine => CMP. GTP + Cytidine <=> GDP + CMP (R00517, EC 2.7.1.48). Catalysed by uridine kinase: UCKL1, UCK1, 107113785, UCK2.
- Cytidine => CMP. dATP + Cytidine <=> dADP + CMP (R01548). Catalysed by uridine kinase: UCKL1, UCK1, 107113785, UCK2.
- Cytidine => Uridine. Cytidine + H2O <=> Uridine + Ammonia (R01878, EC 3.5.4.5). Catalysed by cytidine deaminase: CDA.
- Cytidine => CMP. dGTP + Cytidine <=> dGDP + CMP (R02091). Catalysed by uridine kinase: UCKL1, UCK1, 107113785, UCK2.
- Cytidine => CMP. dCTP + Cytidine <=> dCDP + CMP (R02371). Catalysed by uridine kinase: UCKL1, UCK1, 107113785, UCK2.
- Cytidine => CMP. dUTP + Cytidine <=> dUDP + CMP (R02372). Catalysed by uridine kinase: UCKL1, UCK1, 107113785, UCK2.
- CTP => CDP. CTP + H2O <=> CDP + Orthophosphate (R00569, EC 3.6.1.5). Catalysed by apyrase: ENTPD3, ENTPD1, ENTPD8.
- P1,P4-Bis(5'-uridyl) tetraphosphate => UTP. P1,P4-Bis(5'-uridyl) tetraphosphate + H2O <=> UTP + UMP (R00969, EC 3.6.1.17). Catalysed by bis(5'-nucleosidyl)-tetraphosphatase: NUDT2 (107122912), 107125474.
- Pseudouridine => Pseudouridine 5'-phosphate. ATP + Pseudouridine <=> ADP + Pseudouridine 5'-phosphate (R03315, EC 2.7.1.83). Catalysed by pseudouridylate synthase / pseudouridine kinase: 107108785.

## Compounds on the reference map, across all species
UDP; DNA; RNA; CMP; CTP; L-Glutamine; UTP; Urea; beta-Alanine; UMP; Uracil; CDP; 5-Phospho-alpha-D-ribose 1-diphosphate; Carbamoyl phosphate; Thymine; Thymidine; 3-Oxopropanoate; dCMP; Orotate; Uridine; (S)-Dihydroorotate; dTDP; dTMP; dUMP; Cytosine; Malonate; 5,6-Dihydrouracil; N-Carbamoyl-L-aspartate; dCTP; dTTP; dUTP; Cytidine; Deoxyuridine; 2-Deoxy-D-ribose 1-phosphate; dCDP; Barbiturate; Deoxycytidine; 3',5'-Cyclic CMP; 3-Hydroxypropanoate; Orotidine 5'-phosphate; Pseudouridine 5'-phosphate; (R)-3-Amino-2-methylpropanoate; dUDP; 3'-UMP; Carbamate; Pseudouridine; Methylmalonate; 2',3'-Cyclic CMP; 2',3'-Cyclic UMP; 5-Methylcytosine; 3-Ureidopropionate; 5-Hydroxymethyldeoxycytidylate; 5-Methylbarbiturate; 3'-CMP; P1,P4-Bis(5'-uridyl) tetraphosphate; 2'-Deoxy-5-hydroxymethylcytidine-5'-diphosphate; 2'-Deoxy-5-hydroxymethylcytidine-5'-triphosphate; 3-Oxo-3-ureidopropanoate; (Z)-3-Ureidoacrylate peracid; (Z)-3-Peroxyaminoacrylate; Aminoacrylate; Ureidoacrylate; 3-Oxo-3-ureidoisobutyrate; (R)-5,6-Dihydrothymine; (R)-3-Ureidoisobutyrate; 3',5'-Cyclic UMP

## Modules complete in this genome
- Pyrimidine degradation, uracil => beta-alanine, thymine => 3-aminoisobutanoate (M00046)
- Pyrimidine ribonucleotide biosynthesis, UMP => UDP/UTP,CDP/CTP (M00052)
- Deoxyribonucleotide biosynthesis, ADP/GDP/CDP/UDP => dATP/dGTP/dCTP/dUTP (M00053)
- Pyrimidine deoxyribonucleotide biosynthesis, UDP => dTTP (M00938)

## Related pathways
- Pentose phosphate pathway; Arginine biosynthesis; Alanine, aspartate and glutamate metabolism; Valine, leucine and isoleucine degradation; beta-Alanine metabolism
